DNA damage response > base excision repair (BER) > DNA repair protein (XRCC1)
Oropetium thomaeum, MapMan bin assignment (PLAZA 5.0)

Identifier: 14.5.7
Parent bin: DNA damage response > base excision repair (BER)

Genes assigned to this bin (1):
- Ot_Chr10_g24958
